Bacterial secretion system - Chromobacterium subtsugae
KEGG pathway csut03070
Organism: Chromobacterium subtsugae (Prokaryotes > Bacteria > Betaproteobacteria > Chromobacterium)
Derived from the reference map by orthology, which does not show that the pathway is active here.
Only part of this genome's gene assignments is listed here.
Class: Environmental Information Processing > Membrane transport

Gram-negative bacteria secrete a wide range of proteins whose functions include biogenesis of organelles, such as pilli and flagella, nutrient acquisition, virulence, and efflux of drugs and other toxins. Six distinct secretion systems have been shown to mediate protein export through the inner and outer membranes of Gram-negative bacteria. These pathways are highly conserved throughout the Gram-negative bacterial species. In Gram-positive bacteria, secreted proteins are commonly translocated across the single membrane by the Sec pathway or the two-arginine (Tat) pathway.

## Genes
gspD (U6115_05185): general secretion pathway protein D [K02453]
gspE (U6115_05190): general secretion pathway protein E [K02454; EC 7.4.2.8]
gspF (U6115_05195): general secretion pathway protein F [K02455]
gspG (U6115_05205): general secretion pathway protein G [K02456]
gspI (U6115_05215): general secretion pathway protein I [K02458]
gspK (U6115_05225): general secretion pathway protein K [K02460]
gspL (U6115_05230): general secretion pathway protein L [K02461]
secA (U6115_22125): preprotein translocase subunit SecA [K03070; EC 7.4.2.8]
secB (U6115_18980): preprotein translocase subunit SecB [K03071]
secE (U6115_21675): preprotein translocase subunit SecE [K03073]
secF (U6115_18100): preprotein translocase subunit SecF [K03074]
secG (U6115_20010): preprotein translocase subunit SecG [K03075]
secY (U6115_21505): preprotein translocase subunit SecY [K03076]
ffh (U6115_05095): signal recognition particle subunit SRP54 [K03106; EC 3.6.5.4]
ftsY (U6115_21715): fused signal recognition particle receptor [K03110]
tatA (U6115_03015): sec-independent protein translocase protein TatA [K03116]
tatC (U6115_03025): sec-independent protein translocase protein TatC [K03118]
yajC (U6115_18090): preprotein translocase subunit YajC [K03210]
yidC (U6115_22735): YidC/Oxa1 family membrane protein insertase [K03217]
tssM (U6115_20475): type VI secretion system protein ImpL [K11891]
icmH (U6115_20495): type VI secretion system protein ImpK [K11892]
tssJ (U6115_20485): type VI secretion system protein VasD [K11906]
tssH (U6115_20410): type VI secretion system protein VasG [K11907]
